Nonribosomal peptide structures - Marinobacterium rhizophilum
KEGG pathway mrz01054
Organism: Marinobacterium rhizophilum (Prokaryotes > Bacteria > other Gammaproteobacteria > Marinobacterium)
Projected from a reference pathway through KEGG orthologs, so not all of it need apply to this organism.
Only part of this genome's gene assignments is listed here.
Class: Metabolism > Metabolism of terpenoids and polyketides

[Genes]
- KDW95_03700: aspartate/glutamate racemase family protein [K01779; EC 5.1.1.13]
